Pathway: Phosphonate and phosphinate metabolism - Gloeophyllum trabeum
KEGG pathway gtr00440
Organism: Gloeophyllum trabeum (Eukaryotes > Fungi > Basidiomycetes > Agaricomycetes)
Derived from the reference map by orthology, which does not show that the pathway is active here.
Class: Metabolism > Metabolism of other amino acids

Natural products containing carbon-phosphorous bonds, so-called C-P compounds, are derivatives of phosphonate and phosphinate with substitution of alkyl group for hydrogen of phosphorus-hydrogen bonds. C-P compounds have been found in many organisms, but only protists and bacteria, mostly Actinobacteria, have biosynthetic capacity. A common reaction in the biosynthetic pathway is C-P bond forming reaction from phosphoenolpyruvate (PEP) to phosphonopyruvate (PnPy) catalyzed by PEP phosphomutase. 2-Aminoethylphosphonate (AEP) is the most abundant C-P compound in the natural world. AEP derivatives include phosphonoprotein, phosphonoglycan, and phosphonolipid. Other known C-P compounds are bioactive substances used in medicine (antibiotics) and agriculture (herbicide) such as fosfomycin, FR-33289, rhizocticin, and bialaphos.

## Reactions
  2-Aminoethylphosphonate => CMP-2-aminoethylphosphonate. CTP + 2-Aminoethylphosphonate <=> Diphosphate + CMP-2-aminoethylphosphonate (R04247, EC 2.7.7.14). Catalysed by ethanolamine-phosphate cytidylyltransferase: GLOTRDRAFT_135597.
  CMP-2-aminoethylphosphonate => Diacylglyceryl-2-aminoethylphosphonate. CMP-2-aminoethylphosphonate + 1,2-Diacyl-sn-glycerol <=> CMP + Diacylglyceryl-2-aminoethylphosphonate (R04920, EC 2.7.8.1). Catalysed by ethanolaminephosphotransferase: GLOTRDRAFT_67429.
  N-Trimethyl-2-aminoethylphosphonate => CMP-N-trimethyl-2-aminoethylphosphonate. CTP + N-Trimethyl-2-aminoethylphosphonate <=> Diphosphate + CMP-N-trimethyl-2-aminoethylphosphonate (R02590, EC 2.7.7.15). Catalysed by choline-phosphate cytidylyltransferase: GLOTRDRAFT_115726, GLOTRDRAFT_60653.
